Agmatine biosynthesis in Thermoproteus uzoniensis 768-20

Class: Amine and polyamine biosynthesis. Proteins placed by automatic annotation (unreviewed entries).

Sub-pathway: agmatine from L-arginine
Step 1 of 1: arginine decarboxylase (EC 4.1.1.19). Genes: TUZN_1998 (F2L4V2)
  L-arginine + H(+) = agmatine + CO2 [RHEA:17641]
